Gut microbiome atlas model msp_1436: Propanoate metabolism
Organism: unclassified Collinsella (metagenomic species pangenome msp_1436)
4 reactions.
The model file names no subsystems; reactions are grouped by the subsystem or pathway that their identifiers have in BiGG, VMH, KEGG or MetaCyc, so a group may be only a fragment of its pathway.

1. 2-Hydroxybutyrate:NAD+ oxidoreductase (rxn00741), EC 1.1.1.27
   NADH + H+ + 2-Oxobutyrate -> NAD + 2-Hydroxybutyrate  (cytosol)

2. Acetyl-CoA:formate C-acetyltransferase (rxn04794), EC 2.3.1.54
   CoA + 2-Oxobutyrate -> Formate + Propionyl-CoA  (cytosol)

3. acetyl-CoA:phosphate acetyltransferase (rxn00670), EC 2.3.1.8
   Phosphate + H+ + Propionyl-CoA <-> CoA + Propionyl phosphate  (cytosol)

4. ATP:acetate phosphotransferase (rxn00985), EC 2.7.2.1, 2.7.2.15
   ADP + Propionyl phosphate -> ATP + H+ + Propionate  (cytosol)